Selenocysteinyl-tRNA(Sec) biosynthesis in Acidovorax soli

Class: Aminoacyl-tRNA biosynthesis. Proteins placed by automatic annotation (unreviewed entries).

Sub-pathway: L-seryl-tRNA(Sec) from L-serine and tRNA(Sec)
Step 1 of 1: serine--tRNA ligase (EC 6.1.1.11). Genes: serS (HNP48_005439, A0A7X0UC30)
  tRNA(Ser) + L-serine + ATP = L-seryl-tRNA(Ser) + AMP + diphosphate + H(+) [RHEA:12292]
  tRNA(Sec) + L-serine + ATP = L-seryl-tRNA(Sec) + AMP + diphosphate + H(+) [RHEA:42580]
Step 1 of 1: serine--tRNA ligase (EC 6.1.1.11). Genes: serS (SAMN05421875_11955, A0A1H4CJ26)
  tRNA(Sec) + L-serine + ATP = L-seryl-tRNA(Sec) + AMP + diphosphate + H(+) [RHEA:42580]
  tRNA(Ser) + L-serine + ATP = L-seryl-tRNA(Ser) + AMP + diphosphate + H(+) [RHEA:12292]
